Carnitine metabolism in Proteus mirabilis HI4320

Class: Amine and polyamine metabolism. Proteins placed by automatic annotation (unreviewed entries).

Other members. Genes: fixB (PMI2652, B4EY20), fixA (PMI2653, B4EY21)
